Pinene, camphor and geraniol degradation - Flammeovirga sp. MY04
KEGG pathway flm00907
Organism: Flammeovirga sp. MY04 (Prokaryotes > Bacteria > Bacteroidota > Flammeovirga)
The steps and any description are KEGG's general ones. This genome's genes are matched to them by orthology.
Class: Metabolism > Metabolism of terpenoids and polyketides

Reactions:
* 3-Hydroxy-3-(4-methylpent-3-en-1-yl)glutaryl-CoA => 7-Methyl-3-oxo-6-octenoyl-CoA. 3-Hydroxy-3-(4-methylpent-3-en-1-yl)glutaryl-CoA <=> 7-Methyl-3-oxo-6-octenoyl-CoA + Acetate (R08090, EC 4.1.3.4). Catalysed by hydroxymethylglutaryl-CoA lyase: MY04_1839.
* 7-Methyl-3-oxo-6-octenoyl-CoA => 5-Methylhex-4-enoyl-CoA. 7-Methyl-3-oxo-6-octenoyl-CoA + CoA <=> 5-Methylhex-4-enoyl-CoA + Acetyl-CoA (R08091, EC 2.3.1.16). Catalysed by acetyl-CoA acyltransferase: MY04_2812.
* 5-Methyl-3-oxo-4-hexenoyl-CoA => 3-Methylcrotonyl-CoA. 5-Methyl-3-oxo-4-hexenoyl-CoA + CoA <=> 3-Methylcrotonyl-CoA + Acetyl-CoA (R08095, EC 2.3.1.16). Catalysed by acetyl-CoA acyltransferase: MY04_2812.
